Pathway: Pantothenate and CoA biosynthesis - Escherichia sp. E4742
KEGG pathway esz00770
Organism: Escherichia sp. E4742 (Prokaryotes > Bacteria > Enterobacteria > Escherichia)
Derived from the reference map by orthology, which does not show that the pathway is active here.
Class: Metabolism > Metabolism of cofactors and vitamins

Pantothenate biosynthesis, valine/L-aspartate => pantothenate (module M00119, complete in this genome)
1) L-Valine <=> 3-Methyl-2-oxobutanoic acid. L-Valine + 2-Oxoglutarate <=> 3-Methyl-2-oxobutanoic acid + L-Glutamate (R01214, EC 2.6.1.42). Catalysed by branched-chain amino acid aminotransferase: ilvE (FEM44_09830).
2) 3-Methyl-2-oxobutanoic acid => 2-Dehydropantoate. 5,10-Methylenetetrahydrofolate + 3-Methyl-2-oxobutanoic acid + H2O <=> Tetrahydrofolate + 2-Dehydropantoate (R01226, EC 2.1.2.11). Catalysed by 3-methyl-2-oxobutanoate hydroxymethyltransferase: panB (FEM44_15150).
3) 2-Dehydropantoate <=> (R)-Pantoate. (R)-Pantoate + NADP+ <=> 2-Dehydropantoate + NADPH + H+ (R02472, EC 1.1.1.169). Catalysed by 2-dehydropantoate 2-reductase: panE (FEM44_16665).
4) New starting compound: L-Aspartate => beta-Alanine. L-Aspartate <=> beta-Alanine + CO2 (R00489, EC 4.1.1.11). Catalysed by aspartate 1-decarboxylase: panD (FEM44_15135).
5) (R)-Pantoate + beta-Alanine => Pantothenate. ATP + (R)-Pantoate + beta-Alanine <=> AMP + Diphosphate + Pantothenate (R02473, EC 6.3.2.1). Catalysed by pantoate--beta-alanine ligase: panC (FEM44_15145).

Coenzyme A biosynthesis, pantothenate => CoA (module M00120, complete in this genome)
1) Pantothenate => D-4'-Phosphopantothenate. ATP + Pantothenate <=> ADP + D-4'-Phosphopantothenate (R03018, EC 2.7.1.33). Catalysed by type I pantothenate kinase: coaA (FEM44_11610).
2) D-4'-Phosphopantothenate => (R)-4'-Phosphopantothenoyl-L-cysteine. CTP + D-4'-Phosphopantothenate + L-Cysteine <=> CMP + Diphosphate + (R)-4'-Phosphopantothenoyl-L-cysteine (R04231, EC 6.3.2.5). Catalysed by phosphopantothenoylcysteine decarboxylase / phosphopantothenate---cysteine ligase: coaBC (FEM44_10860).
3) (R)-4'-Phosphopantothenoyl-L-cysteine => Pantetheine 4'-phosphate. (R)-4'-Phosphopantothenoyl-L-cysteine <=> Pantetheine 4'-phosphate + CO2 (R03269, EC 4.1.1.36). Catalysed by phosphopantothenoylcysteine decarboxylase / phosphopantothenate---cysteine ligase: coaBC.
4) Pantetheine 4'-phosphate <=> Dephospho-CoA. ATP + Pantetheine 4'-phosphate <=> Diphosphate + Dephospho-CoA (R03035, EC 2.7.7.3). Catalysed by pantetheine-phosphate adenylyltransferase: coaD (FEM44_10885).
5) Dephospho-CoA => CoA. ATP + Dephospho-CoA <=> ADP + CoA (R00130, EC 2.7.1.24). Catalysed by dephospho-CoA kinase: coaE (FEM44_14995).

Further reactions
  Pantetheine 4'-phosphate <=> Dephospho-CoA. Dephospho-CoA + H2O <=> Pantetheine 4'-phosphate + AMP (R03036, EC 3.6.1.9). Catalysed by nucleoside triphosphate diphosphatase: mazG (FEM44_03810).
  CoA + Apo-[acyl-carrier protein] => Acyl-carrier protein + Adenosine 3',5'-bisphosphate. CoA + Apo-[acyl-carrier protein] <=> Adenosine 3',5'-bisphosphate + Acyl-carrier protein (R01625, EC 2.7.8.7, 2.7.8.-). Catalysed by holo-[acyl-carrier protein] synthase: FEM44_02810; 4'-phosphopantetheinyl transferase: acpT (FEM44_08440).
  Acyl-carrier protein => Pantetheine 4'-phosphate + Apo-[acyl-carrier protein]. Acyl-carrier protein + H2O <=> Pantetheine 4'-phosphate + Apo-[acyl-carrier protein] (R01623, EC 3.1.4.14). Catalysed by acyl carrier protein phosphodiesterase: acpH (FEM44_16560).
  Pyruvate => (S)-2-Acetolactate. (S)-2-Acetolactate + CO2 <=> 2 Pyruvate (R00226, EC 2.2.1.6). Catalysed by acetolactate synthase I/II/III large subunit: FEM44_09840, ilvB (FEM44_10280), ilvI (FEM44_14870); acetolactate synthase I/III small subunit: ilvN (FEM44_10285), ilvN (FEM44_14875); acetolactate synthase II small subunit: ilvM (FEM44_09835).
  (S)-2-Acetolactate => (R)-2,3-Dihydroxy-3-methylbutanoate. (R)-2,3-Dihydroxy-3-methylbutanoate + NADP+ <=> (S)-2-Acetolactate + NADPH + H+ (R04439, EC 1.1.1.86). Catalysed by ketol-acid reductoisomerase: ilvC (FEM44_09800).
  (R)-2,3-Dihydroxy-3-methylbutanoate => 3-Methyl-2-oxobutanoic acid. (R)-2,3-Dihydroxy-3-methylbutanoate <=> 3-Methyl-2-oxobutanoic acid + H2O (R04441, EC 4.2.1.9). Catalysed by dihydroxy-acid dehydratase: ilvD (FEM44_09825).
  5,6-Dihydrouracil <=> Uracil. 5,6-Dihydrouracil + NAD+ <=> Uracil + NADH + H+ (R00977, EC 1.3.1.1). Catalysed by dihydropyrimidine dehydrogenase (NAD+) subunit PreT: FEM44_00955; dihydropyrimidine dehydrogenase (NAD+) subunit PreA: preA (FEM44_00960).
  5,6-Dihydrouracil => 3-Ureidopropionate. 5,6-Dihydrouracil + H2O <=> 3-Ureidopropionate (R02269, EC 3.5.2.2). Catalysed by dihydropyrimidinase: hydA (FEM44_04230).
  Pantetheine => Pantetheine 4'-phosphate. ATP + Pantetheine <=> ADP + Pantetheine 4'-phosphate (R02971, EC 2.7.1.33). Catalysed by type I pantothenate kinase: coaA.
  N-((R)-Pantothenoyl)-L-cysteine => (R)-4'-Phosphopantothenoyl-L-cysteine. ATP + N-((R)-Pantothenoyl)-L-cysteine <=> ADP + (R)-4'-Phosphopantothenoyl-L-cysteine (R04391, EC 2.7.1.33). Catalysed by type I pantothenate kinase: coaA.

Modules complete in this genome
  Valine/isoleucine biosynthesis, pyruvate => valine / 2-oxobutanoate => isoleucine (M00019)
  Pantothenate biosynthesis, valine/L-aspartate => pantothenate (M00119)
  Coenzyme A biosynthesis, pantothenate => CoA (M00120)
